Organism: Mycoplasmopsis verecunda. Proteins placed by automatic annotation (unreviewed entries).

Member: tRNA uracil 4-sulfurtransferase (EC 2.8.1.4). Genes: thiI (SAMN02745154_00378, A0A1T4L972)
  [ThiI sulfur-carrier protein]-S-sulfanyl-L-cysteine + a uridine in tRNA + 2 reduced [2Fe-2S]-[ferredoxin] + ATP + H(+) = [ThiI sulfur-carrier protein]-L-cysteine + a 4-thiouridine in tRNA + 2 oxidized [2Fe-2S]-[ferredoxin] + AMP + diphosphate [RHEA:24176]
  [ThiS sulfur-carrier protein]-C-terminal Gly-Gly-AMP + S-sulfanyl-L-cysteinyl-[cysteine desulfurase] + AH2 = [ThiS sulfur-carrier protein]-C-terminal-Gly-aminoethanethioate + L-cysteinyl-[cysteine desulfurase] + A + AMP + 2 H(+) [RHEA:43340]

Pathway: thiamine diphosphate biosynthesis (cofactor biosynthesis) in Mycoplasmopsis verecunda.
